Organism: Malus domestica
Source: MapMan bin assignment (PLAZA 5.0)

Genes assigned to this bin (2):
- MD01G1024400
- MD15G1329000

MapMan bin: Amino acid metabolism > biosynthesis > shikimate family > phenylalanine and tyrosine > prephenate aminotransferase (PPA-AT)
Identifier: 4.1.5.2.2
Parent bin: Amino acid metabolism > biosynthesis > shikimate family > phenylalanine and tyrosine
